Polyunsaturated fatty acids biosynthesis in Oryza glaberrima

Organism: Oryza glaberrima. PlantSEED functional roles with their genes and reactions; genes were assigned by protein similarity to curated Arabidopsis enzymes.

Long-chain-fatty-acid--CoA ligase (EC 6.2.1.3)
  genes: ORGLA01G0204600, LOC127783194 (ORGLA01G0218100), LOC127773298 (ORGLA05G0021700), LOC127775173 (ORGLA05G0097100), ORGLA11G0027300, LOC127754577 (ORGLA11G0041500), LOC127754303 (ORGLA11G0142800), ORGLA12G0025500, LOC127757946 (ORGLA12G0039400)
  ATP + CoA + octanoate <=> PPi + AMP + Octanoyl-CoA
  ATP + CoA + Decanoate <=> PPi + AMP + Decanoyl-CoA
  ATP + CoA + Linoleate <=> PPi + AMP + Linoleoyl-CoA
  ATP + CoA + Palmitate <=> PPi + AMP + Palmitoyl-CoA
  ATP + CoA + Myristic acid <=> PPi + AMP + Myristoyl-CoA
  ATP + CoA + ocdca <=> PPi + AMP + strcoa
  ATP + CoA + Oleate <=> PPi + AMP + cis-octadec-9-enoyl-coa
  ATP + CoA + Nervonic acid <=> PPi + AMP + Nervonoyl-CoA
  ATP + CoA + Docosanoate <=> PPi + AMP + Behenoyl-CoA
Omega-6 fatty acid desaturase (EC 1.14.19.-)
  genes: LOC127762104 (ORGLA02G0257400), LOC127780007 (ORGLA07G0098900), ORGLA07G0099000, LOC127781876 (ORGLA08G0140900)
  O2 + Donor-H2 + Oleoyl-groups <=> 2 H2O + Acceptor + Linoleoyl-groups
  1-(9Z-octadecenoyl)-2-(7Z,10Z-hexadecadienoyl)-3-O-beta-D-galactosyl-sn-glycerol <=> 2 H+ + 1-(9Z,12Z-octadecadienoyl)-2-(7Z,10Z-hexadecadienoyl)-3-O-beta-D-galactosyl-sn-glycerol
  1-(9Z,12Z,15Z-octadecatrienoyl)-2-(7Z-hexadecenoyl)-3-O-beta-D-galactosyl-sn-glycerol <=> 2 H+ + 1-(9Z,12Z,15Z-octadecatrienoyl)-2-(7Z,10Z-hexadecadienoyl)-3-O-beta-D-galactosyl-sn-glycerol
  1-(9Z-octadecenoyl)-2-(7Z,10Z,13Z-hexadecatrienoyl)-3-O-beta-D-galactosyl-sn-glycerol <=> 2 H+ + 1-(9Z,12Z-octadecadienoyl)-2-(7Z,10Z,13Z-hexadecatrienoyl)-3-O-beta-D-galactosyl-sn-glycerol
  1-18:1-2-16:0-digalactosyldiacylglycerol <=> 2 H+ + 1-18:2-2-16:0-digalactosyldiacylglycerol
  1-(9Z-octadecenoyl)-2-(7Z-hexadecenoyl)-3-O-beta-D-galactosyl-sn-glycerol, <=> 2 H+ + 1-(9Z,12Z-octadecadienoyl)-2-(7Z-hexadecenoyl)-3-O-beta-D-galactosyl-sn-glycerol
  1-(9Z-octadecenoyl)-2-(7Z-hexadecenoyl)-3-O-beta-D-galactosyl-sn-glycerol, <=> 2 H+ + 1-(9Z-octadecenoyl)-2-(7Z,10Z-hexadecadienoyl)-3-O-beta-D-galactosyl-sn-glycerol
  1-(9Z-octadecenoyl)-2-(3E-hexadecenoyl)-sn-glycero-3-phospho-(1'-sn-glycerol) <=> 2 H+ + 1-(9Z,12Z-octadecadienoyl)-2-(3E-hexadecenoyl)-sn-glycero-3-phospho-(1'-sn-glycerol)
  1-(9Z,12Z-octadecadienoyl)-2-(7Z-hexadecenoyl)-3-O-beta-D-galactosyl-sn-glycerol <=> 2 H+ + 1-(9Z,12Z-octadecadienoyl)-2-(7Z,10Z-hexadecadienoyl)-3-O-beta-D-galactosyl-sn-glycerol
  1-(9Z-octadecenoyl)-2-hexadecanoyl-3-O-beta-D-galactosyl-sn-glycerol <=> 2 H+ + 1-(9Z,12Z-octadecadienoyl)-2-hexadecanoyl-3-O-beta-D-galactosyl-sn-glycerol
  1-18:1-2-16:0-phosphatidylglycerol <=> 2 H+ + 1-(9Z,12Z-octadecadienoyl)-2-hexadecanoyl-sn-glycero-3-phospho-(1'-sn-glycerol)

Class: Fatty acids

MetaCyc pathways covered: linoleate biosynthesis I (plants)